Biotin metabolism in Lelliottia amnigena
Subsystem of Lelliottia_amnigena_S32_bc32_testmultiplegenomes (TheMEMOLab/SalmonMicrobialGenomeAtlas_SMGA), a genome-scale metabolic model of Lelliottia amnigena. It holds 8 reactions and 9 genes.

- L-alanine + H+ + Pimeloyl-CoA <-> 8-Amino-7-oxononanoate + CO2 + CoA in the cytosol. 8-amino-7-oxononanoate synthase (EC 2.3.1.47), encoded by Lelliottia_amnigena_S32_bc32__testmultiplegenomes.RAST.CDS.1059 or Lelliottia_amnigena_S32_bc32__testmultiplegenomes.RAST.CDS.1058.
- 8-Amino-7-oxononanoate + S-Adenosyl-L-methionine <-> S-Adenosyl-4-methylthio-2-oxobutanoate + 7,8-Diaminononanoate in the cytosol. adenosylmethionine-8-amino-7-oxononanoate transaminase (EC 2.6.1.62), encoded by Lelliottia_amnigena_S32_bc32__testmultiplegenomes.RAST.CDS.1061.
- ATP + CO2 + 7,8-Diaminononanoate -> ADP + Dethiobiotin + 3 H+ + phosphate in the cytosol. dethiobiotin synthase (EC 6.3.3.3), encoded by Lelliottia_amnigena_S32_bc32__testmultiplegenomes.RAST.CDS.1056 or Lelliottia_amnigena_S32_bc32__testmultiplegenomes.RAST.CDS.72.
- Biotinyl-5-AMP + Diphosphate -> ATP + Biotin + H+ in the cytosol. biotin-[acetyl-CoA-carboxylase] ligase, irreversible, encoded by Lelliottia_amnigena_S32_bc32__testmultiplegenomes.RAST.CDS.2921.
- d-biotin d-sulfoxide + H+ + NADH -> Biotin + H2O + NAD+ in the cytosol. Biotin sulfoxide reductase, encoded by Lelliottia_amnigena_S32_bc32__testmultiplegenomes.RAST.CDS.2382 or Lelliottia_amnigena_S32_bc32__testmultiplegenomes.RAST.CDS.2382 or Lelliottia_amnigena_S32_bc32__testmultiplegenomes.RAST.CDS.2382.
- d-biotin d-sulfoxide + H+ + NADPH -> Biotin + H2O + NADP+ in the cytosol. Biotin sulfoxide reductase (EC 1.-.-.-), encoded by Lelliottia_amnigena_S32_bc32__testmultiplegenomes.RAST.CDS.2382 or Lelliottia_amnigena_S32_bc32__testmultiplegenomes.RAST.CDS.2382.
- Apocarboxylase (Lys residue) + Biotinyl-5-AMP -> AMP + Holocarboxylase (biotin covalent bound to Lys residue of apoC) + H+ in the cytosol. Holocarboxylase Synthestase (Biotin Protein Ligase), encoded by Lelliottia_amnigena_S32_bc32__testmultiplegenomes.RAST.CDS.2921.
- Holocarboxylase (biotin covalent bound to Lys residue of apoC) + ATP + Bicarbonate -> ADP + Carboxybiotin-carboxyl-carrier protein + H+ + phosphate in the cytosol. biotin-carboxyl-carrier-protein:carbon-dioxide ligase (ADP-forming), encoded by Lelliottia_amnigena_S32_bc32__testmultiplegenomes.RAST.CDS.3276 and Lelliottia_amnigena_S32_bc32__testmultiplegenomes.RAST.CDS.2921 and Lelliottia_amnigena_S32_bc32__testmultiplegenomes.RAST.CDS.3277.